EMBL GEMs Nonlabens sediminis NBRC 100970: Glycolysis / Gluconeogenesis
Organism: Nonlabens sediminis NBRC 100970
19 reactions and 24 genes.
The model file names no subsystems; reactions are grouped by the subsystem or pathway that their identifiers have in BiGG, VMH, KEGG or MetaCyc, so a group may be only a fragment of its pathway.

1. Alcohol dehydrogenase (ethanol, NADP), EC 1.1.1.1, 1.1.1.184, 1.1.1.2
   Ethanol + NADP+ <=> Acetaldehyde + H+ + NADPH  (cytosol)
   Genes: WP_085774716.1 or WP_085775150.1

2. Enolase, EC 4.2.1.11
   D-Glycerate 2-phosphate <=> H2O + Phosphoenolpyruvate  (cytosol)
   Genes: WP_042278944.1

3. Pyruvate kinase, EC 2.7.1.40
   ADP + H+ + Phosphoenolpyruvate => ATP + Pyruvate  (cytosol)
   Genes: WP_042276431.1 or WP_060523377.1

4. Pyruvate dehydrogenase, EC 2.3.1.12
   CoA + NAD+ + Pyruvate => Acetyl-CoA + CO2 + NADH  (cytosol)
   Genes: WP_042275931.1 and WP_042278560.1 and WP_042279659.1 and WP_085775266.1

5. Glucose 6 phosphate isomerase, EC 5.3.1.9
   Beta D glucose 6 phosphate <=> D-Fructose 6-phosphate  (cytosol)

6. Phosphofructokinase, EC 2.7.1.11
   ATP + D-Fructose 6-phosphate => ADP + D-Fructose 1,6-bisphosphate + H+  (cytosol)
   Genes: WP_085775028.1

7. Fructose-bisphosphate aldolase, EC 4.1.2.13
   D-Fructose 1,6-bisphosphate <=> Dihydroxyacetone phosphate + Glyceraldehyde 3-phosphate  (cytosol)
   Genes: WP_042275893.1

8. Triose-phosphate isomerase, EC 5.3.1.1
   Dihydroxyacetone phosphate <=> Glyceraldehyde 3-phosphate  (cytosol)
   Genes: WP_042276749.1 or WP_042278956.1

9. Glyceraldehyde-3-phosphate dehydrogenase, EC 1.2.1.59
   Glyceraldehyde 3-phosphate + NAD+ + Phosphate <=> 3-Phospho-D-glyceroyl phosphate + H+ + NADH  (cytosol)
   Genes: WP_060522840.1 or WP_085774253.1 or WP_085775027.1

10. Glyceraldehyde-3-phosphate dehydrogenase (NAD(P)+) (phosphorylating), EC 1.2.1.59
   3-Phospho-D-glyceroyl phosphate + H+ + NADPH => Glyceraldehyde 3-phosphate + NADP+ + Phosphate  (cytosol)
   Genes: WP_085774253.1

11. Phosphoglycerate kinase, EC 2.7.2.3
   3-Phospho-D-glycerate + ATP <=> 3-Phospho-D-glyceroyl phosphate + ADP  (cytosol)
   Genes: WP_042276749.1

12. Fructose-bisphosphatase, EC 3.1.3.11
   D-Fructose 1,6-bisphosphate + H2O => D-Fructose 6-phosphate + Phosphate  (cytosol)
   Genes: WP_085775611.1

13. Glucose-6-phosphate isomerase, EC 5.3.1.9
   D-Glucose 6-phosphate <=> D-Fructose 6-phosphate  (cytosol)
   Genes: WP_085775639.1

14. Glycine-cleavage complex, EC 1.8.1.4
   NAD+ + Dihydrolipolprotein => H+ + NADH + Lipoylprotein  (cytosol)
   Genes: WP_042278560.1

15. PEPCK re, EC 4.1.1.32
   GTP + Oxaloacetate => CO2 + GDP + Phosphoenolpyruvate  (cytosol)
   Genes: WP_042276195.1

16. Phosphoglycerate mutase, EC 5.4.2.12
   D-Glycerate 2-phosphate <=> 3-Phospho-D-glycerate  (cytosol)
   Genes: WP_042278617.1 or WP_042279483.1 or WP_085775246.1

17. Glycogen phosphorylase
   Glycogen + Phosphate => D-Glucose 1-phosphate  (cytosol)

18. Glucose-1-phosphate adenylyltransferase, EC 2.7.7.27
   ATP + D-Glucose 1-phosphate + H+ => ADPglucose + Diphosphate  (cytosol)

19. Glycogen synthase (ADPGlc), EC 2.4.1.21
   ADPglucose => ADP + Glycogen + H+  (cytosol)
   Genes: WP_042276500.1 or WP_085774733.1